Streptomycin biosynthesis - Anaerocolumna cellulosilytica
KEGG pathway acel00521
Organism: Anaerocolumna cellulosilytica (Prokaryotes > Bacteria > Clostridia > Anaerocolumna)
Genes are placed on KEGG's reference pathway by orthology. The organism may not use every step.
Class: Metabolism > Biosynthesis of other secondary metabolites

Streptomycin is an aminocyclitol-aminoglycoside antibiotic produced by Streptomyces griseus. Streptomycin consists of aminocyclitol (streptidine), 6-deoxyhexose (streptose), and N-methyl-L-glucosamine moieties, which are formed by independent biosynthetic pathways. All of the moieties are derived from D-glucose. The streptidine moiety is synthesized via myo-inositol, which is then oxidized at C-1 and transaminated to give scyllo-inosamine. After phosphorylation, the compound is transamidinated by arginine. The same procedure is repeated at the C-3 position. The streptose moiety is made from D-glucose via a dTDP-glucose pathway. The exact biosynthetic route for the N-methyl-L-glucosamine moiety is unknown, though the biosynthetic gene cluster have been proposed.

dTDP-L-Rha biosynthesis, Glc-1P => dTDP-L-Rha (module M00793, complete in this genome)
1. D-Glucose 1-phosphate => dTDP-glucose. dTTP + D-Glucose 1-phosphate <=> Diphosphate + dTDP-glucose (R02328, EC 2.7.7.24). Catalysed by glucose-1-phosphate thymidylyltransferase: rfbA (acsn021_09450).
2. dTDP-glucose => dTDP-4-oxo-6-deoxy-D-glucose. dTDP-glucose <=> dTDP-4-oxo-6-deoxy-D-glucose + H2O (R06513, EC 4.2.1.46). Catalysed by dTDP-glucose 4,6-dehydratase: acsn021_09470, spsJ (acsn021_26470).
3. dTDP-4-oxo-6-deoxy-D-glucose <=> dTDP-4-dehydro-beta-L-rhamnose (R06514, EC 5.1.3.13). Catalysed by dTDP-4-dehydrorhamnose 3,5-epimerase: acsn021_08810, rfbC (acsn021_09460).
4. dTDP-4-dehydro-beta-L-rhamnose => dTDP-L-rhamnose. dTDP-L-rhamnose + NADP+ <=> dTDP-4-dehydro-beta-L-rhamnose + NADPH + H+ (R02777, EC 1.1.1.133). Catalysed by dTDP-4-dehydrorhamnose reductase: acsn021_08820.

Further reactions
  D-Glucose 1-phosphate <=> D-Glucose 6-phosphate (R08639, EC 5.4.2.2). Catalysed by phosphoglucomutase: acsn021_03330.
  dTDP-L-dihydrostreptose + Streptidine 6-phosphate => O-(1->4)-alpha-L-Dihydrostreptosyl-streptidine 6-phosphate. dTDP-L-dihydrostreptose + Streptidine 6-phosphate <=> dTDP + O-(1->4)-alpha-L-Dihydrostreptosyl-streptidine 6-phosphate (R04222, EC 2.4.2.27). Catalysed by dTDP-dihydrostreptose-streptidine-6-phosphate dihydrostreptosyltransferase: acsn021_17350.
  D-Glucose => D-Glucose 6-phosphate. ATP + D-Glucose <=> ADP + D-Glucose 6-phosphate (R00299, EC 2.7.1.2). Catalysed by glucokinase: glcK (acsn021_05440).

Compounds on the reference map, across all species
D-Glucose; D-Glucose 6-phosphate; D-Glucose 1-phosphate; myo-Inositol; Streptomycin; dTDP-4-dehydro-beta-L-rhamnose; 2,4,6/3,5-Pentahydroxycyclohexanone; dTDP-glucose; Streptidine 6-phosphate; Streptomycin 6-phosphate; 1-Amino-1-deoxy-scyllo-inositol; Dihydrostreptomycin 6-phosphate; 1-Amino-1-deoxy-scyllo-inositol 4-phosphate; 1-Guanidino-1-deoxy-scyllo-inositol 4-phosphate; 1D-1-Guanidino-3-amino-1,3-dideoxy-scyllo-inositol; dTDP-L-rhamnose; dTDP-L-dihydrostreptose; 1D-myo-Inositol 3-phosphate; 1-Guanidino-1-deoxy-scyllo-inositol; 1D-1-Guanidino-1-deoxy-3-dehydro-scyllo-inositol; O-(1->4)-alpha-L-Dihydrostreptosyl-streptidine 6-phosphate; NDP-N-methyl-L-glucosamine; N1-Amidinostreptamine 6-phosphate; dTDP-4-oxo-6-deoxy-D-glucose

Modules complete in this genome
  dTDP-L-Rha biosynthesis, Glc-1P => dTDP-L-Rha (M00793)

Related pathways
  Polyketide sugar unit biosynthesis
